AGORA2 Corynebacterium efficiens YS 314: Pentose and glucuronate interconversions
Organism: Corynebacterium efficiens YS 314
3 reactions and 3 genes.

1. glucuronate isomerase (D-glucuronate), EC 5.3.1.12
   D-glucuronate ⇌ D-Fructuronate  (cytosol)
   Genes: CE_RS11765 or CE_RS11790

2. Mannonate oxidoreductase, EC 1.1.1.57
   D-Mannonate + NAD+ ⇌ D-Fructuronate + H+ + NADH  (cytosol)
   Genes: CE_RS11770

3. glucuronate isomerase (D-galacturonate), EC 5.3.1.12
   D-Galacturonate ⇌ D-Tagaturonate  (cytosol)
   Genes: CE_RS11765 or CE_RS11790

Genes: CE_RS11765, CE_RS11790, CE_RS11770